Organism: Piprites chloris. Proteins placed by automatic annotation (unreviewed entries).

Member: cholesterol monooxygenase (side-chain-cleaving) (EC 1.14.15.6). Genes: Cyp11a1_0 (PIPCHL_R06740, A0A7L0IZ27), Cyp11a1_1 (PIPCHL_R15493, A0A7L0J1Q0)
  6 reduced [adrenodoxin] + cholesterol + 3 O2 + 6 H(+) = 4-methylpentanal + pregnenolone + 6 oxidized [adrenodoxin] + 4 H2O [RHEA:35739]

Pathway: C21-steroid hormone metabolism (lipid metabolism) in Piprites chloris.
